Chlorocyclohexane and chlorobenzene degradation in Diplocloster modestus
Subsystem of 2850322.3 (emmamglass/ProbioticsAndWomensHealth), a genome-scale metabolic model of Diplocloster modestus. It holds 11 reactions and 4 genes.
The model file names no subsystems; reactions are grouped by the subsystem or pathway that their identifiers have in BiGG, VMH, KEGG or MetaCyc, so a group may be only a fragment of its pathway.
Gene identifiers with a prefix, such as tce:A3L02_08800, appear to be sequence matches in KEGG and can belong to other species.

reaction | equation | compartment | EC | gene rule | PMID
Chloroacetic acid halidohydrolase | Chloroacetic acid + H2O <=> Cl- + Glycolate + H+ | cytosol | 3.8.1.2, 3.8.1.3 | tce:A3L02_08800 | -
rxn03746 | 2,5-Dichlorohydroquinone + 2 NADH + O2 + H+ <=> 5-Chloro-1,2,4-trihydroxybenzene + H2O + 2 NAD + Cl- | cytosol | 1.14.13.- | rpj:N234_22410 | -
rxn03749 | 2,4,6-Trichlorophenol + 2 NADH + O2 + H+ <=> 2,6-Dichlorohydroquinone + H2O + 2 NAD + Cl- | cytosol | 1.14.13.- | rpj:N234_22410 | -
rxn03747 | 2,4,5-Trichlorophenol + 2 NADH + O2 + 2 H+ <=> H2O + 2 NAD + Cl- + 2,5-Dichlorohydroquinone | cytosol | 1.14.13.- | rpj:N234_22410 | -
4-Chlorophenol,Nadph:Oxygen Oxidoreductase (6-Hydroxylating) | p-Chlorophenol + NADPH + O2 + H+ => 4-Chlorocatechol + H2O + NADP | cytosol | 1.14.13.-, 1.14.13.20, 1.14.13.7 | rdi:CMV14_05145 | -
2,4-dichlorophenol,NADPH:oxygen oxidoreductase(6-hydroxylating) | 2,4-Dichlorophenol + NADPH + O2 + H+ => 3,5-Dichlorocatechol + H2O + NADP | cytosol | 1.14.13.20 | rdi:CMV14_05145 | -
4-carboxymethylenebut-2-en-4-olide lactonohydrolase | trans-4-Carboxymethylenebut-2-en-4-olide + H2O <=> Maleylacetate + H+ | cytosol | 3.1.1.45 | lgl:AO203_08880 | -
4-Carboxymethylenebut-2-en-4-olide lactonohydrolase | 4-Carboxymethylenebut-2-en-4-olide + H2O <=> H+ + Maleylacetate | cytosol | 3.1.1.45 | lgl:AO203_08880 | -
4-carboxymethylenebut-2-en-4-olide lactonohydrolase | 2,5-Dichloro-carboxymethylenebut-2-en-4-olide + H2O => 2,5-Dichloro-4-oxohex-2-enedioate + H+ | cytosol | 3.1.1.45 | lgl:AO203_08880 | -
2,3,5-trichlorodienelactone lactonohydrolase | 2,3,5-Trichlorodienelactone + H2O => 2,3,5-Trichloromaleylacetate + H+ | cytosol | 3.1.1.45 | lgl:AO203_08880 | -
Protoanemonin lactonohydrolase | Protoanemonin + H2O <=> cis-Acetylacrylate + H+ | cytosol | 3.1.1.45 | lgl:AO203_08880 | -

Genes: tce:A3L02_08800, rpj:N234_22410, rdi:CMV14_05145, lgl:AO203_08880